(R)-pantothenate biosynthesis in Microbacterium caowuchunii

Class: Cofactor biosynthesis. Proteins placed by automatic annotation (unreviewed entries).

Sub-pathway: (R)-pantoate from 3-methyl-2-oxobutanoate
Step 1 of 2: 3-methyl-2-oxobutanoate hydroxymethyltransferase (EC 2.1.2.11). Genes: panB (F6B40_10965, A0A5N0TB58)
  (6R)-5,10-methylene-5,6,7,8-tetrahydrofolate + 3-methyl-2-oxobutanoate + H2O = 2-dehydropantoate + (6S)-5,6,7,8-tetrahydrofolate [RHEA:11824]
